RNA processing > pre-mRNA splicing > U2-type-intron-specific major spliceosome > U1 small nuclear ribonucleoprotein particle (snRNP) > accessory protein activities > pre-mRNA-processing protein (PRP40A/B)
Brachypodium distachyon, MapMan bin assignment (PLAZA 5.0)

Identifier: 16.2.1.1.5.4
Parent bin: RNA processing > pre-mRNA splicing > U2-type-intron-specific major spliceosome > U1 small nuclear ribonucleoprotein particle (snRNP) > accessory protein activities

Genes assigned to this bin (2):
- Bradi4g20404
- LOC100825893 (pre-mRNA-processing protein 40A)
